NAD(+) biosynthesis in Gadus morhua

Class: Cofactor biosynthesis. Proteins placed by automatic annotation (unreviewed entries).

Sub-pathway: nicotinamide D-ribonucleotide from 5-phospho-alpha-D-ribose 1-diphosphate and nicotinamide
Step 1 of 1: nicotinamide phosphoribosyltransferase (EC 2.4.2.12). Genes: NAMPT (A0A8C4ZFH6), nampt2 (A0A8C4ZU60)
  beta-nicotinamide D-ribonucleotide + diphosphate = 5-phospho-alpha-D-ribose 1-diphosphate + nicotinamide + H(+) [RHEA:16149]

Sub-pathway: nicotinate D-ribonucleotide from nicotinate
Step 1 of 1: nicotinate phosphoribosyltransferase (EC 6.3.4.21). Genes: naprt (A0A8C4ZEB8)
  5-phospho-alpha-D-ribose 1-diphosphate + nicotinate + ATP + H2O = nicotinate beta-D-ribonucleotide + ADP + phosphate + diphosphate [RHEA:36163]

Sub-pathway: quinolinate from L-kynurenine
Step 1 of 3: kynurenine 3-monooxygenase (EC 1.14.13.9). Genes: KMO (A0A8C4ZA76), kmo (A0A8C5ADV3)
  L-kynurenine + NADPH + O2 + H(+) = 3-hydroxy-L-kynurenine + NADP(+) + H2O [RHEA:20545]
Step 2 of 3: kynureninase (EC 3.7.1.3). Genes: kynu (A0A8C5BKU8)
  L-kynurenine + H2O = anthranilate + L-alanine + H(+) [RHEA:16813]
  3-hydroxy-L-kynurenine + H2O = 3-hydroxyanthranilate + L-alanine + H(+) [RHEA:25143]
Step 2 of 3: kynureninase (EC 3.7.1.3). Genes: kynu (A0A8C5AYA0)
  3-hydroxy-L-kynurenine + H2O = 3-hydroxyanthranilate + L-alanine + H(+) [RHEA:25143]
  L-kynurenine + H2O = anthranilate + L-alanine + H(+) [RHEA:16813]
Step 3 of 3: 3-hydroxyanthranilate 3,4-dioxygenase (EC 1.13.11.6). Genes: HAAO (A0A8C4ZT74)
  3-hydroxyanthranilate + O2 = (2Z,4Z)-2-amino-3-carboxymuconate 6-semialdehyde [RHEA:17953]

Sub-pathway: nicotinate D-ribonucleotide from quinolinate
Step 1 of 1: nicotinate-nucleotide diphosphorylase (carboxylating) (EC 2.4.2.19). Genes: qprt (A0A8C4ZGD7)
  nicotinate beta-D-ribonucleotide + CO2 + diphosphate = quinolinate + 5-phospho-alpha-D-ribose 1-diphosphate + 2 H(+) [RHEA:12733]

Sub-pathway: deamido-NAD(+) from nicotinate D-ribonucleotide
Step 1 of 1: nicotinate-nucleotide adenylyltransferase (EC 2.7.7.18); nicotinamide-nucleotide adenylyltransferase (EC 2.7.7.1). Genes: NMNAT2 (A0A8C4Z258), NMNAT3 (A0A8C5B5Q2), NMNAT1 (A0A8C5CBK2)
  nicotinate beta-D-ribonucleotide + ATP + H(+) = deamido-NAD(+) + diphosphate [RHEA:22860]
  beta-nicotinamide D-ribonucleotide + ATP + H(+) = diphosphate + NAD(+) [RHEA:21360]

Sub-pathway: NAD(+) from deamido-NAD(+) (L-Gln route)
Step 1 of 1: NAD(+) synthase (glutamine-hydrolyzing) (EC 6.3.5.1). Genes: nadsyn1 (A0A8C5ABR6)
  deamido-NAD(+) + L-glutamine + ATP + H2O = L-glutamate + AMP + diphosphate + NAD(+) + H(+) [RHEA:24384]
